Organism: Tannerella forsythia 92A2, genome GCF_000238215.1 (Bacteroidota); 4 of 10 orthologous groups of one pathway present.

- PorA, Pyruvate:ferredoxin oxidoreductase or related 2-oxoacid:ferredoxin oxidoreductase, alpha subunit (COG0674; EC 1.2.7.1): BFO_RS07675 (WP_014225096.1, 619 aa), BFO_RS11675 (WP_014225952.1, 358 aa), BFO_RS12910 (WP_014226227.1, 1180 aa)
- PorB, Pyruvate:ferredoxin oxidoreductase or related 2-oxoacid:ferredoxin oxidoreductase, beta subunit (COG1013; EC 1.2.7.1): BFO_RS07680 (WP_041590779.1, 338 aa), BFO_RS11670 (WP_014225950.1, 253 aa), BFO_RS12910 (WP_014226227.1, 1180 aa)
- PorG, Pyruvate:ferredoxin oxidoreductase or related 2-oxoacid:ferredoxin oxidoreductase, gamma subunit (COG1014; EC 1.2.7.1): BFO_RS07675 (WP_014225096.1, 619 aa), BFO_RS11665 (WP_014225949.1, 180 aa), BFO_RS11925 (WP_014226010.1, 192 aa), BFO_RS12910 (WP_014226227.1, 1180 aa)
- PflD, Pyruvate-formate lyase (COG1882; EC 2.3.1.54): BFO_RS00625 (WP_014223608.1, 903 aa)
Not found in this genome: AcoB (COG0022), AceF (COG0508), AcoA (COG1071), PorD (COG1144), AceE (COG2609), PDC1 (COG3961)

Pathway or system: Pyruvate oxidation.
